DUMP biosynthesis in Microvirga subterranea

Class: Pyrimidine metabolism. Proteins placed by automatic annotation (unreviewed entries).

Sub-pathway: dUMP from dCTP (dUTP route)
Step 2 of 2: dUTP diphosphatase (EC 3.6.1.23). Genes: dut (DES45_101719, A0A370HVB7)
  dUTP + H2O = dUMP + diphosphate + H(+) [RHEA:10248]
